Organism: Herbiconiux ginsengi. Proteins placed by automatic annotation (unreviewed entries).

Other members. Genes: SAMN05216554_2947 (A0A1H3RPR4)

Pathway: UDP-alpha-D-xylose biosynthesis (nucleotide-sugar biosynthesis) in Herbiconiux ginsengi.
